Serine biosynthesis in Lentisphaera profundi SAORIC-696

Genome GCF_028728065.1 (Other_Bacteria); 4 of 4 orthologous groups present.

- SerA, Phosphoglycerate dehydrogenase (COG0111; EC 1.1.1.95): PQO03_RS00225 (WP_274150459.1, 522 aa), PQO03_RS05745 (WP_274148586.1, 331 aa), PQO03_RS11225 (WP_274150354.1, 368 aa), PQO03_RS13055 (WP_274153634.1, 310 aa), PQO03_RS16135 (WP_274154224.1, 331 aa)
- SerC, Phosphoserine aminotransferase (COG1932; EC 2.6.1.52): PQO03_RS04080 (WP_274151333.1, 371 aa)
- SerB, Phosphoserine phosphatase (COG0560; EC 3.1.3.3): PQO03_RS03890 (WP_274151276.1, 295 aa), PQO03_RS19720 (WP_274152798.1, 223 aa)
- GlyA, Glycine/serine hydroxymethyltransferase (COG0112; EC 2.1.2.1): PQO03_RS19085 (WP_274152625.1, 504 aa)
